Sulfur metabolism - Planktomarina temperata
KEGG pathway ptp00920
Organism: Planktomarina temperata (Prokaryotes > Bacteria > Alphaproteobacteria > Planktomarina)
Derived from the reference map by orthology, which does not show that the pathway is active here.
Class: Metabolism > Energy metabolism

Sulfur is an essential element for life and the metabolism of organic sulfur compounds plays an important role in the global sulfur cycle. Sulfur occurs in various oxidation states ranging from +6 in sulfate to -2 in sulfide (H2S). Sulfate reduction can occur in both an energy consuming assimilatory pathway and an energy producing dissimilatory pathway. The assimilatory pathway, which is found in a wide range of organisms, produces reduced sulfur compounds for the biosynthesis of S-containing amino acids and does not lead to direct excretion of sulfide. In the dissimilatory pathway, which is restricted to obligatory anaerobic bacterial and archaeal lineages, sulfate (or sulfur) is the terminal electron acceptor of the respiratory chain producing large quantities of inorganic sulfide. Both pathways start from the activation of sulfate by reaction with ATP to form adenylyl sulfate (APS). In the assimilatory pathway APS is converted to 3'-phosphoadenylyl sulfate (PAPS) and then reduced to sulfite, and sulfite is further reduced to sulfide by the assimilatory sulfite reductase. In the dissimilatory pathway APS is directly reduced to sulfite, and sulfite is further reduced to sulfide by the dissimilatory sulfite reductase. The capacity for oxidation of sulfur is quite widespread among bacteria and archaea, comprising phototrophs and chemolithoautotrophs. The SOX (sulfur-oxidation) system is a well-known sulfur oxidation pathway and is found in both photosynthetic and non-photosynthetic sulfur-oxidizing bacteria. Green sulfur bacteria and purple sulfur bacteria carry out anoxygenic photosynthesis with reduced sulfur compounds such as sulfide and elemental sulfur, as well as thiosulfate (in some species with the SOX system), as the electron donor for photoautotrophic growth. In some chemolithoautotrophic sulfur oxidizers (such as Thiobacillus denitrificans), it has been suggested that dissimilatory sulfur reduction enzymes operate in the reverse direction, forming a sulfur oxidation pathway from sulfite to APS and then to sulfate.

Reactions
  Sulfate <=> Adenylyl sulfate. ATP + Sulfate <=> Diphosphate + Adenylyl sulfate (R00529, EC 2.7.7.4). Catalysed by sulfate adenylyltransferase: cysC (RCA23_c20670).
  3'-Phosphoadenylyl sulfate => Adenylyl sulfate. 3'-Phosphoadenylyl sulfate + H2O <=> Adenylyl sulfate + Orthophosphate (R00508, EC 3.1.3.7). Catalysed by 3'(2'), 5'-bisphosphate nucleotidase: cysQ (RCA23_c30120).
  Sulfite => Sulfate. Sulfite + Quinone + H2O <=> Sulfate + Hydroquinone (R11487, EC 1.8.5.6). Catalysed by sulfite dehydrogenase (quinone) subunit SoeA: dmsA (RCA23_c01640); sulfite dehydrogenase (quinone) subunit SoeB: dmsB (RCA23_c01660); sulfite dehydrogenase (quinone) subunit SoeC: dmsC (RCA23_c01670).

Other genes on the map
  tauA (RCA23_c01530): taurine ABC transporter, periplasmic binding protein TauA [K15551]
  tauC (RCA23_c01550): taurine ABC transport system permease protein TauC [K15552]
  tauB (RCA23_c01540): taurine ABC transport system ATP-binding protein TauB [K10831; EC 7.6.2.7]

Modules complete in this genome
  Cysteine biosynthesis, serine => cysteine (M00021)
  Sulfur oxidation, SOX system, thiosulfate => sulfate (M00595)
